A KEGG organism pathway
Organism: Homalodisca vitripennis (glassy-winged sharpshooter) (Eukaryotes > Animals > Insects > other Insecta)
Projected from a reference pathway through KEGG orthologs, so not all of it need apply to this organism.

[Interactions and regulation (reference wiring, genes placed by orthology)]
* HtrA2 inhibits Diap2/124358843 [BIRC5].
* Diap2/124358843 [BIRC5] inhibits 124366320 [CASP9] and 124353837 [CASP7]/124359346 [CASP7].
* 124366320 [CASP9] activates 124353837 [CASP7]/124359346 [CASP7].
* Septin4 inhibits Diap2/124358843 [BIRC5].
* 124361255 [APAF1] activates 124366320 [CASP9].
* 124359822 [CASP8]/124371918 [CASP8] activates 124353837 [CASP7]/124359346 [CASP7].
* bsk indirectly activates 124361255 [APAF1].
* Buffy/124364922 [BUFFY] indirectly inhibits 124361255 [APAF1].
* Diap1 inhibits 124353837 [CASP7]/124359346 [CASP7] and 124359203 [DCP1].

[Genes]
* 124359822: caspase-8-like isoform X1 [K04398; EC 3.4.22.61]
* 124371918: LOW QUALITY PROTEIN: caspase-8-like [K04398; EC 3.4.22.61]
* 124353837: caspase-1-like [K04397; EC 3.4.22.60]
* 124359346: caspase-1-like [K04397; EC 3.4.22.60]
* 124361255: apoptotic protease-activating factor 1-like [K02084]
* 124366320: caspase-like isoform X1 [K04399; EC 3.4.22.62]
* HtrA2 (124359809): serine protease HTRA2, mitochondrial isoform X1 [K08669; EC 3.4.21.108]
* Septin4 (124367997): septin-4 isoform X1 [K16943]
* Diap2 (124360658): baculoviral IAP repeat-containing protein 2 isoform X1 [K16060]
* 124358843: baculoviral IAP repeat-containing protein 5-like [K08731]
* bsk (124362406): stress-activated protein kinase JNK isoform X1 [K04440; EC 2.7.11.24]
* 124359203: caspase-1-like isoform X1 [K20008; EC 3.4.22.-]
* 124364922: uncharacterized protein LOC124364922 isoform X1 [K20017]
* Buffy (124364923): bcl-2-related ovarian killer protein isoform X1 [K20017]
* Diap1 (124360661): death-associated inhibitor of apoptosis 1 isoform X1 [K16061]
* Atg6 (124373175): beclin-1-like protein isoform X1 [K08334]
* 124353611: LOW QUALITY PROTEIN: baculoviral IAP repeat-containing protein 6-like [K10586; EC 2.3.2.23]

This pathway is Apoptosis - multiple species - Homalodisca vitripennis (glassy-winged sharpshooter).
KEGG pathway hvi04215
Class: Cellular Processes > Cell growth and death
